A KEGG organism pathway
Organism: Anaeromyxobacter oryzae (Prokaryotes > Bacteria > Myxococcota > Anaeromyxobacter)
Derived from the reference map by orthology, which does not show that the pathway is active here.

Reactions
1-Acylglycerol => Glycerol. 1-Acylglycerol + H2O <=> Glycerol + Fatty acid (R01351, EC 3.1.1.23). Catalysed by acylglycerol lipase: AMOR_40080.
Glycerol => sn-Glycerol 3-phosphate. ATP + Glycerol <=> ADP + sn-Glycerol 3-phosphate (R00847, EC 2.7.1.30). Catalysed by glycerol kinase: glpK (AMOR_11650).
Acyl phosphate + sn-Glycerol 3-phosphate => 1-Acyl-sn-glycerol 3-phosphate. Acyl phosphate + sn-Glycerol 3-phosphate <=> 1-Acyl-sn-glycerol 3-phosphate + Orthophosphate (R12241, EC 2.3.1.275). Catalysed by acyl phosphate:glycerol-3-phosphate acyltransferase: plsY (AMOR_23130).
Glycerone => Glycerone phosphate. Phosphoenolpyruvate + Glycerone <=> Pyruvate + Glycerone phosphate (R01012, EC 2.7.1.121). Catalysed by phosphoenolpyruvate---glycerone phosphotransferase subunit DhaK: AMOR_02970, AMOR_04110; phosphoenolpyruvate---glycerone phosphotransferase subunit DhaL: AMOR_02960, AMOR_04100.
D-Glycerate => 2-Phospho-D-glycerate. D-Glycerate + ATP <=> 2-Phospho-D-glycerate + ADP (R08572, EC 2.7.1.165). Catalysed by glycerate 2-kinase: AMOR_30510.
Glycerol <=> D-Glyceraldehyde. Glycerol + NADP+ <=> D-Glyceraldehyde + NADPH + H+ (R01041, EC 1.1.1.2). Catalysed by alcohol dehydrogenase (NADP+): AMOR_02320, mtd (AMOR_40530).
Acyl-[acyl-carrier protein] => Acyl phosphate. Acyl-[acyl-carrier protein] + Orthophosphate <=> Acyl phosphate + Acyl-carrier protein (R12240, EC 2.3.1.274). Catalysed by phosphate acyltransferase: plsX (AMOR_48650).

Name of this pathway: Glycerolipid metabolism - Anaeromyxobacter oryzae
KEGG pathway aory00561
Class: Metabolism > Lipid metabolism

Modules complete in this genome
Acylglycerol degradation (M00098)
